MapMan bin: Protein biosynthesis > translation initiation > Pre-Initiation Complex (PIC) module > eIF2 Met-tRNA binding factor activity > eIF2 Met-tRNA binding factor complex > component eIF2-gamma
Species: Prasinoderma coloniale
Database: MapMan bin assignment (PLAZA 5.0)
Identifier: 17.4.1.2.1.3
Parent bin: Protein biosynthesis > translation initiation > Pre-Initiation Complex (PIC) module > eIF2 Met-tRNA binding factor activity > eIF2 Met-tRNA binding factor complex

Genes assigned to this bin (1):
- PRCOL_00006303
